Lipoprotein biosynthesis (diacylglyceryl transfer) in Sphingomonas lenta

Class: Protein modification. Proteins placed by automatic annotation (unreviewed entries).

Member: phosphatidylglycerol--prolipoprotein diacylglyceryl transferase (EC 2.5.1.145). Genes: lgt (CKY28_14665, A0A2A2SE19)
  L-cysteinyl-[prolipoprotein] + a 1,2-diacyl-sn-glycero-3-phospho-(1'-sn-glycerol) = an S-1,2-diacyl-sn-glyceryl-L-cysteinyl-[prolipoprotein] + sn-glycerol 1-phosphate + H(+) [RHEA:56712]
